Malonyl-CoA biosynthesis in Smittium culicis

Class: Lipid metabolism. Proteins placed by automatic annotation (unreviewed entries).

Sub-pathway: malonyl-CoA from acetyl-CoA
Step 1 of 1: biotin carboxylase (EC 6.3.4.14); acetyl-CoA carboxylase (EC 6.4.1.2). Genes: AYI70_g3902 (A0A1R1Y1D4), AYI69_g4503 (A0A1R1YD39)
  N(6)-biotinyl-L-lysyl-[protein] + hydrogencarbonate + ATP = N(6)-carboxybiotinyl-L-lysyl-[protein] + ADP + phosphate + H(+) [RHEA:13501]
  hydrogencarbonate + acetyl-CoA + ATP = malonyl-CoA + ADP + phosphate + H(+) [RHEA:11308]
